NAD Metabolism in Ileibacterium massiliense Marseille P3115
Subsystem of EMBL GEMs Ileibacterium massiliense Marseille P3115, a genome-scale metabolic model of Ileibacterium massiliense Marseille P3115. It holds 6 reactions and 3 genes.
The model file names no subsystems; reactions are grouped by the subsystem or pathway that their identifiers have in BiGG, VMH, KEGG or MetaCyc, so a group may be only a fragment of its pathway.

1. Nicotinate-mononucleotide adenylyltransferase (NADS2), EC 6.3.5.1
   ATP + Deamino-NAD+ + L-Glutamine + H2O -> AMP + L-Glutamate + H+ + NAD+ + Diphosphate  (cytosol)
   Genes: WP_071132631.1

2. Nicotinamide ribonucleotide phosphohydrolase (NMNHYD), EC 3.1.3.5
   H2O + NMN -> Phosphate + N Ribosylnicotinamide C11H15N2O5  (cytosol)
   Genes: WP_071132500.1

3. Purine nucleoside phosphorylase (PNP), EC 2.4.2.1
   Phosphate + N Ribosylnicotinamide C11H15N2O5 <-> H+ + Nicotinamide + Alpha-D-Ribose 1-phosphate  (cytosol)
   Genes: WP_071133128.1

4. Nucleotide phosphatase (NP1), EC 2.4.2.1
   H+ + Nicotinate + Alpha-D-Ribose 1-phosphate -> Phosphate + Nicotinate D-ribonucleoside  (cytosol)
   Genes: WP_071133128.1

5. Nicotinate D-ribonucleotide synthase (ATP) (NICRNS), EC 2.7.1.173
   ATP + Nicotinate D-ribonucleoside -> ADP + H+ + Nicotinate D-ribonucleotide  (cytosol)

6. 5'-nucleotidase (NT5C), EC 3.1.3.5
   H2O + Nicotinate D-ribonucleotide -> Phosphate + Nicotinate D-ribonucleoside  (cytosol)
   Genes: WP_071132500.1

Genes: WP_071132631.1, WP_071132500.1, WP_071133128.1